A KEGG organism pathway
Organism: Litorivicinus lipolyticus (Prokaryotes > Bacteria > other Gammaproteobacteria > Litorivicinus)
Derived from the reference map by orthology, which does not show that the pathway is active here.

Reaction sequence 1
1) GTP => Formamidopyrimidine nucleoside triphosphate. GTP + H2O <=> Formamidopyrimidine nucleoside triphosphate (R00428, EC 3.5.4.16). Catalysed by GTP cyclohydrolase IA: folE (GH975_03855).
2) Formamidopyrimidine nucleoside triphosphate => 2,5-Diaminopyrimidine nucleoside triphosphate. Formamidopyrimidine nucleoside triphosphate + H2O <=> 2,5-Diaminopyrimidine nucleoside triphosphate + Formate (R05046, EC 3.5.4.16). Catalysed by GTP cyclohydrolase IA: folE.
3) 2,5-Diaminopyrimidine nucleoside triphosphate <=> 2,5-Diamino-6-(5'-triphosphoryl-3',4'-trihydroxy-2'-oxopentyl)-amino-4-oxopyrimidine (R05048, EC 3.5.4.16). Catalysed by GTP cyclohydrolase IA: folE.
4) 2,5-Diamino-6-(5'-triphosphoryl-3',4'-trihydroxy-2'-oxopentyl)-amino-4-oxopyrimidine => 7,8-Dihydroneopterin 3'-triphosphate. 7,8-Dihydroneopterin 3'-triphosphate + H2O <=> 2,5-Diamino-6-(5'-triphosphoryl-3',4'-trihydroxy-2'-oxopentyl)-amino-4-oxopyrimidine (R04639, EC 3.5.4.16). Catalysed by GTP cyclohydrolase IA: folE.
5) 7,8-Dihydroneopterin 3'-triphosphate => 6-Carboxy-5,6,7,8-tetrahydropterin. 7,8-Dihydroneopterin 3'-triphosphate + H2O <=> 6-Carboxy-5,6,7,8-tetrahydropterin + Acetaldehyde + Triphosphate (R09959, EC 4.1.2.50). Catalysed by 6-pyruvoyltetrahydropterin/6-carboxytetrahydropterin synthase: GH975_09325.
6) 6-Carboxy-5,6,7,8-tetrahydropterin => 7-Carboxy-7-carbaguanine. 6-Carboxy-5,6,7,8-tetrahydropterin <=> 7-Carboxy-7-carbaguanine + Ammonia (R10002, EC 4.3.99.3). Catalysed by 7-carboxy-7-deazaguanine synthase: queE (GH975_05185).
7) 7-Carboxy-7-carbaguanine => 7-Cyano-7-carbaguanine. 2 ATP + Ammonia + 7-Carboxy-7-carbaguanine <=> 2 AMP + 2 Diphosphate + 7-Cyano-7-carbaguanine (R09978, EC 6.3.4.20). Catalysed by 7-cyano-7-deazaguanine synthase: queC (GH975_05190).
8) 7-Cyano-7-carbaguanine => 7-Aminomethyl-7-carbaguanine. 7-Aminomethyl-7-carbaguanine + 2 NADP+ <=> 7-Cyano-7-carbaguanine + 2 NADPH + 2 H+ (R07605, EC 1.7.1.13). Catalysed by 7-cyano-7-deazaguanine reductase: GH975_07925.

Reaction sequence 2
1) GTP => (8S)-3',8-Cyclo-7,8-dihydroguanosine 5'-triphosphate. GTP + S-Adenosyl-L-methionine + Reduced acceptor <=> (8S)-3',8-Cyclo-7,8-dihydroguanosine 5'-triphosphate + 5'-Deoxyadenosine + L-Methionine + Acceptor (R09394, EC 4.1.99.22). Catalysed by GTP 3',8-cyclase: GH975_04385.
2) (8S)-3',8-Cyclo-7,8-dihydroguanosine 5'-triphosphate => Precursor Z. (8S)-3',8-Cyclo-7,8-dihydroguanosine 5'-triphosphate + H2O <=> Precursor Z + Diphosphate (R11372, EC 4.6.1.17). Catalysed by cyclic pyranopterin monophosphate synthase: moaC (GH975_02575).
3) Precursor Z => Molybdopterin. Precursor Z + 2 Thiocarboxy-[sulfur-carrier protein] <=> Molybdopterin + 2 Sulfur-carrier protein (R09395, EC 2.8.1.12). Catalysed by molybdopterin synthase catalytic subunit: GH975_02585.
4) Molybdopterin => Adenylated molybdopterin. ATP + Molybdopterin <=> Diphosphate + Adenylated molybdopterin (R09726, EC 2.7.7.75). Catalysed by molybdopterin adenylyltransferase: moaB (GH975_02590).
5) Adenylated molybdopterin => Molybdoenzyme molybdenum cofactor. Adenylated molybdopterin + Molybdate <=> Molybdoenzyme molybdenum cofactor + AMP + H2O (R09735, EC 2.10.1.1). Catalysed by molybdopterin molybdotransferase: GH975_01290, GH975_02595.

Reaction sequence 3 (genes listed for only part of it)
1) GTP => Formamidopyrimidine nucleoside triphosphate. Reaction R00428 (folE), as in step 1 of reaction sequence 1.
2) Formamidopyrimidine nucleoside triphosphate => 2,5-Diaminopyrimidine nucleoside triphosphate. Reaction R05046 (folE), as in step 2 of reaction sequence 1.
3) 2,5-Diaminopyrimidine nucleoside triphosphate => 2,5-Diamino-6-(5'-triphosphoryl-3',4'-trihydroxy-2'-oxopentyl)-amino-4-oxopyrimidine. Reaction R05048 (folE), as in step 3 of reaction sequence 1.
4) 2,5-Diamino-6-(5'-triphosphoryl-3',4'-trihydroxy-2'-oxopentyl)-amino-4-oxopyrimidine => 7,8-Dihydroneopterin 3'-triphosphate. Reaction R04639 (folE), as in step 4 of reaction sequence 1.
5) 7,8-Dihydroneopterin 3'-triphosphate => Dihydroneopterin phosphate. Reaction R04638. No gene is listed for this step.
6) Dihydroneopterin phosphate => 7,8-Dihydroneopterin. Reaction R04621. No gene is listed for this step.
7) 7,8-Dihydroneopterin => 6-(Hydroxymethyl)-7,8-dihydropterin. 7,8-Dihydroneopterin <=> Glycolaldehyde + 6-(Hydroxymethyl)-7,8-dihydropterin (R03504, EC 4.1.2.25). Catalysed by 7,8-dihydroneopterin aldolase/epimerase/oxygenase: folB (GH975_11285).
8) 6-(Hydroxymethyl)-7,8-dihydropterin => 6-Hydroxymethyl-7,8-dihydropterin diphosphate. ATP + 6-(Hydroxymethyl)-7,8-dihydropterin <=> AMP + 6-Hydroxymethyl-7,8-dihydropterin diphosphate (R03503, EC 2.7.6.3). Catalysed by 2-amino-4-hydroxy-6-hydroxymethyldihydropteridine diphosphokinase: folK (GH975_11035).
9) From the product of step 7: 6-(Hydroxymethyl)-7,8-dihydropterin => Dihydropteroate. 6-(Hydroxymethyl)-7,8-dihydropterin + 4-Aminobenzoate <=> Dihydropteroate + H2O (R03066, EC 2.5.1.15). Catalysed by dihydropteroate synthase: folP (GH975_02315).
10) From the product of step 8: 6-Hydroxymethyl-7,8-dihydropterin diphosphate => Dihydropteroate. 6-Hydroxymethyl-7,8-dihydropterin diphosphate + 4-Aminobenzoate <=> Diphosphate + Dihydropteroate (R03067, EC 2.5.1.15). Catalysed by dihydropteroate synthase: folP.
11) Dihydropteroate => Dihydrofolate. ATP + Dihydropteroate + L-Glutamate <=> ADP + Orthophosphate + Dihydrofolate (R02237, EC 6.3.2.12, 6.3.2.17). Catalysed by dihydrofolate synthase / folylpolyglutamate synthase: GH975_03815.
12) Dihydrofolate <=> Tetrahydrofolate. Tetrahydrofolate + NAD+ <=> Dihydrofolate + NADH + H+ (R00936, EC 1.5.1.3). Catalysed by dihydrofolate reductase: GH975_00445; dihydromonapterin reductase / dihydrofolate reductase: GH975_03875. Alternatively: Tetrahydrofolate + NADP+ <=> Dihydrofolate + NADPH + H+ (R00939, EC 1.5.1.3). Catalysed by dihydrofolate reductase: GH975_00445; dihydromonapterin reductase / dihydrofolate reductase: GH975_03875.

Further reactions
- GTP => 2,5-Diamino-6-(5-phospho-D-ribosylamino)pyrimidin-4(3H)-one. GTP + 4 H2O <=> Formate + 2,5-Diamino-6-(5-phospho-D-ribosylamino)pyrimidin-4(3H)-one + 2 Orthophosphate (R00425, EC 3.5.4.25). Catalysed by GTP cyclohydrolase II: ribA (GH975_02135); 3,4-dihydroxy 2-butanone 4-phosphate synthase / GTP cyclohydrolase II: ribB (GH975_02110).
- 7,8-Dihydroneopterin 3'-triphosphate => 6-Pyruvoyltetrahydropterin. 7,8-Dihydroneopterin 3'-triphosphate <=> 6-Pyruvoyltetrahydropterin + Triphosphate (R04286, EC 4.2.3.12). Catalysed by 6-pyruvoyltetrahydropterin/6-carboxytetrahydropterin synthase: GH975_09325.
- 7,8-Dihydroneopterin => 7,8-Dihydroxanthopterin. 7,8-Dihydroneopterin + Oxygen <=> 7,8-Dihydroxanthopterin + Formate + Glycolaldehyde (R11037, EC 1.13.11.81). Catalysed by 7,8-dihydroneopterin aldolase/epimerase/oxygenase: folB.
- 7,8-Dihydroneopterin <=> 7,8-Dihydromonapterin (R11073, EC 5.1.99.8). Catalysed by 7,8-dihydroneopterin aldolase/epimerase/oxygenase: folB.
- 7,8-Dihydromonapterin => 5,6,7,8-Tetrahydromonapterin. 5,6,7,8-Tetrahydromonapterin + NADP+ <=> 7,8-Dihydromonapterin + NADPH + H+ (R11019, EC 1.5.1.50). Catalysed by dihydromonapterin reductase / dihydrofolate reductase: GH975_03875.
- Dihydrofolate <=> Folate. Dihydrofolate + NAD+ <=> Folate + NADH + H+ (R02235, EC 1.5.1.3). Catalysed by dihydrofolate reductase: GH975_00445.
- Folate => Tetrahydrofolate. Tetrahydrofolate + 2 NAD+ <=> Folate + 2 NADH + 2 H+ (R00937, EC 1.5.1.3). Catalysed by dihydrofolate reductase: GH975_00445.
- Tetrahydrofolate <=> THF-L-glutamate. ATP + Tetrahydrofolate + L-Glutamate <=> ADP + Orthophosphate + THF-L-glutamate (R00942, EC 6.3.2.17). Catalysed by dihydrofolate synthase / folylpolyglutamate synthase: GH975_03815.
- Folate => Tetrahydrofolate. Tetrahydrofolate + 2 NADP+ <=> Folate + 2 NADPH + 2 H+ (R00940, EC 1.5.1.3). Catalysed by dihydrofolate reductase: GH975_00445.
- Dihydrofolate <=> Folate. Dihydrofolate + NADP+ <=> Folate + NADPH + H+ (R02236, EC 1.5.1.3). Catalysed by dihydrofolate reductase: GH975_00445.
- 4a-Hydroxytetrahydrobiopterin => Dihydrobiopterin. 4a-Hydroxytetrahydrobiopterin <=> Dihydrobiopterin + H2O (R04734, EC 4.2.1.96). Catalysed by 4a-hydroxytetrahydrobiopterin dehydratase: GH975_09615.
- 7,8-Dihydrobiopterin => Tetrahydrobiopterin. Tetrahydrobiopterin + NADP+ <=> 7,8-Dihydrobiopterin + NADPH + H+ (R11765, EC 1.5.1.3). Catalysed by dihydrofolate reductase: GH975_00445.
- Molybdoenzyme molybdenum cofactor => Guanylyl molybdenum cofactor. Molybdoenzyme molybdenum cofactor + GTP <=> Guanylyl molybdenum cofactor + Diphosphate (R11581, EC 2.7.7.77). Catalysed by molybdenum cofactor guanylyltransferase: mobA (GH975_01280).
- Chorismate => 4-Amino-4-deoxychorismate. Chorismate + L-Glutamine <=> 4-Amino-4-deoxychorismate + L-Glutamate (R01716, EC 2.6.1.85). Catalysed by para-aminobenzoate synthetase / 4-amino-4-deoxychorismate lyase: GH975_07370.
- 4-Amino-4-deoxychorismate => 4-Aminobenzoate. 4-Amino-4-deoxychorismate <=> 4-Aminobenzoate + Pyruvate (R05553, EC 4.1.3.38). Catalysed by para-aminobenzoate synthetase / 4-amino-4-deoxychorismate lyase: GH975_07370.
- THF-polyglutamate <=> THF-polyglutamate. ATP + THF-polyglutamate(n) + L-Glutamate <=> ADP + Orthophosphate + THF-polyglutamate(n+1) (R04241, EC 6.3.2.17). Catalysed by dihydrofolate synthase / folylpolyglutamate synthase: GH975_03815.

This pathway is Folate biosynthesis - Litorivicinus lipolyticus.
KEGG pathway llp00790
Class: Metabolism > Metabolism of cofactors and vitamins

Modules complete in this genome
- Molybdenum cofactor biosynthesis, GTP => molybdenum cofactor (M00880)
- PreQ1 biosynthesis, GTP => 7-Aminomethyl-7-deazaguanine (M00988)
